Alanine, aspartate and glutamate metabolism - Paenibacillus mucilaginosus KNP414
KEGG pathway pms00250
Organism: Paenibacillus mucilaginosus KNP414 (Prokaryotes > Bacteria > Bacilli > Paenibacillus)
The steps and any description are KEGG's general ones. This genome's genes are matched to them by orthology.
Class: Metabolism > Amino acid metabolism

## Reactions
4-Aminobutanoate <=> Succinate semialdehyde. 4-Aminobutanoate + 2-Oxoglutarate <=> Succinate semialdehyde + L-Glutamate (R01648, EC 2.6.1.19). Catalysed by 4-aminobutyrate aminotransferase / (S)-3-amino-2-methylpropionate transaminase / 5-aminovalerate transaminase: gabT (KNP414_07439).
L-Glutamate <=> Ammonia + 2-Oxoglutarate. L-Glutamate + NAD+ + H2O <=> 2-Oxoglutarate + Ammonia + NADH + H+ (R00243, EC 1.4.1.2). Catalysed by glutamate dehydrogenase: rocG3 (KNP414_07442), rocG (KNP414_02752), rocG2 (KNP414_06240).
L-Glutamate <=> Ammonia + 2-Oxoglutarate. L-Glutamate + NADP+ + H2O <=> 2-Oxoglutarate + Ammonia + NADPH + H+ (R00248, EC 1.4.1.13, 1.4.1.4). Catalysed by glutamate dehydrogenase (NADP+): gdhA (KNP414_04435); glutamate synthase (NADPH) large chain: KNP414_00582, gltB2 (KNP414_07369); glutamate synthase (NADPH) small chain: gltB (KNP414_07368).
L-Glutamine + 2-Oxoglutarate => L-Glutamate. 2 L-Glutamate + NADP+ <=> L-Glutamine + 2-Oxoglutarate + NADPH + H+ (R00114, EC 1.4.1.13). Catalysed by glutamate synthase (NADPH) large chain: KNP414_00582, gltB2; glutamate synthase (NADPH) small chain: gltB.
L-Glutamate => L-Glutamine. ATP + L-Glutamate + Ammonia <=> ADP + Orthophosphate + L-Glutamine (R00253, EC 6.3.1.2). Catalysed by glutamine synthetase: glnA (KNP414_02913), glnA2 (KNP414_06747).
L-Glutamine => Ammonia + L-Glutamate. L-Glutamine + H2O <=> L-Glutamate + Ammonia (R00256, EC 3.5.1.2, 6.3.5.5). Catalysed by glutaminase: glsA (KNP414_06579); carbamoyl-phosphate synthase large subunit: pyrAB (KNP414_04035); carbamoyl-phosphate synthase small subunit: pyrAA (KNP414_04036); phosphoribosylformylglycinamidine synthase subunit PurQ / glutaminase: purQ (KNP414_07324).
L-Glutamine => Carbamoyl phosphate. 2 ATP + L-Glutamine + HCO3- + H2O <=> 2 ADP + Orthophosphate + L-Glutamate + Carbamoyl phosphate (R00575, EC 6.3.5.5). Catalysed by carbamoyl-phosphate synthase large subunit: pyrAB; carbamoyl-phosphate synthase small subunit: pyrAA.
2-Oxoglutaramate => 2-Oxoglutarate. 2-Oxoglutaramate + H2O <=> 2-Oxoglutarate + Ammonia (R00269, EC 3.5.1.3). Catalysed by omega-amidase: KNP414_04018.
L-Glutamine => D-Glucosamine 6-phosphate. L-Glutamine + D-Fructose 6-phosphate <=> L-Glutamate + D-Glucosamine 6-phosphate (R00768, EC 2.6.1.16). Catalysed by glutamine---fructose-6-phosphate transaminase (isomerizing): KNP414_01761, glmS (KNP414_07465).
L-Glutamine => 5-Phosphoribosylamine. 5-Phosphoribosylamine + Diphosphate + L-Glutamate <=> L-Glutamine + 5-Phospho-alpha-D-ribose 1-diphosphate + H2O (R01072, EC 2.4.2.14). Catalysed by amidophosphoribosyltransferase: purF (KNP414_07322).
(S)-1-Pyrroline-5-carboxylate <=> L-Glutamate. (S)-1-Pyrroline-5-carboxylate + NAD+ + 2 H2O <=> L-Glutamate + NADH + H+ (R00707, EC 1.2.1.88). Catalysed by 1-pyrroline-5-carboxylate dehydrogenase: rocA (KNP414_07773).
(S)-1-Pyrroline-5-carboxylate <=> L-Glutamate. (S)-1-Pyrroline-5-carboxylate + NADP+ + 2 H2O <=> L-Glutamate + NADPH + H+ (R00708, EC 1.2.1.88). Catalysed by 1-pyrroline-5-carboxylate dehydrogenase: rocA.
Pyruvate => L-Alanine. L-Alanine + NAD+ + H2O <=> Pyruvate + Ammonia + NADH + H+ (R00396, EC 1.4.1.1). Catalysed by alanine dehydrogenase: ald (KNP414_02703), ald2 (KNP414_03280).
2-Oxosuccinamate => Oxaloacetate. 2-Oxosuccinamate + H2O <=> Oxaloacetate + Ammonia (R00348, EC 3.5.1.3). Catalysed by omega-amidase: KNP414_04018.
L-Aspartate => Oxaloacetate. L-Aspartate + H2O + Oxygen <=> Oxaloacetate + Ammonia + Hydrogen peroxide (R00357, EC 1.4.3.16). Catalysed by L-aspartate oxidase: KNP414_07575.
L-Aspartate => L-Asparagine. ATP + L-Aspartate + Ammonia <=> AMP + Diphosphate + L-Asparagine (R00483, EC 6.3.1.1). Catalysed by aspartate--ammonia ligase: asnA (KNP414_03472).
L-Asparagine => L-Aspartate. L-Asparagine + H2O <=> L-Aspartate + Ammonia (R00485, EC 3.5.1.1). Catalysed by L-asparaginase: KNP414_01144, ansZ (KNP414_05705).
L-Aspartate => Fumarate. L-Aspartate <=> Fumarate + Ammonia (R00490, EC 4.3.1.1). Catalysed by aspartate ammonia-lyase: ansB3 (KNP414_01142), ansB (KNP414_00860), KNP414_07443.
L-Aspartate <=> L-Asparagine. ATP + L-Aspartate + L-Glutamine + H2O <=> AMP + Diphosphate + L-Asparagine + L-Glutamate (R00578, EC 6.3.5.4). Catalysed by asparagine synthase (glutamine-hydrolysing): KNP414_00951, KNP414_03718, asnO (KNP414_06493).
L-Aspartate => N6-(1,2-Dicarboxyethyl)-AMP. GTP + IMP + L-Aspartate <=> GDP + Orthophosphate + N6-(1,2-Dicarboxyethyl)-AMP (R01135, EC 6.3.4.4). Catalysed by adenylosuccinate synthase: purA (KNP414_07947), KNP414_03006.
N6-(1,2-Dicarboxyethyl)-AMP => Fumarate. N6-(1,2-Dicarboxyethyl)-AMP <=> Fumarate + AMP (R01083, EC 4.3.2.2). Catalysed by adenylosuccinate lyase: purB (KNP414_07327).
L-Aspartate => N-Carbamoyl-L-aspartate. Carbamoyl phosphate + L-Aspartate <=> Orthophosphate + N-Carbamoyl-L-aspartate (R01397, EC 2.1.3.2). Catalysed by aspartate carbamoyltransferase catalytic subunit: pyrB (KNP414_04038).
L-Aspartate => N-(L-Arginino)succinate. ATP + L-Citrulline + L-Aspartate <=> AMP + Diphosphate + N-(L-Arginino)succinate (R01954, EC 6.3.4.5). Catalysed by argininosuccinate synthase: argG (KNP414_00130).
N-(L-Arginino)succinate => Fumarate. N-(L-Arginino)succinate <=> Fumarate + L-Arginine (R01086, EC 4.3.2.1). Catalysed by argininosuccinate lyase: argH (KNP414_00131), KNP414_04952.

## Compounds on the reference map, across all species
Ammonia; Pyruvate; L-Glutamate; 2-Oxoglutarate; Oxaloacetate; L-Alanine; Succinate; L-Aspartate; L-Glutamine; Fumarate; L-Asparagine; Citrate; Carbamoyl phosphate; Succinate semialdehyde; 4-Aminobutanoate; D-Glucosamine 6-phosphate; D-Aspartate; N-Carbamoyl-L-aspartate; 2-Oxoglutaramate; N-Acetyl-L-aspartate; 2-Oxosuccinamate; 5-Phosphoribosylamine; N-(L-Arginino)succinate; N6-(1,2-Dicarboxyethyl)-AMP; (S)-1-Pyrroline-5-carboxylate; N-Acetylaspartylglutamate; beta-Citryl-L-glutamate; N-Acetylaspartylglutamylglutamate

## Related pathways
Glycolysis / Gluconeogenesis; Citrate cycle (TCA cycle); Arginine biosynthesis; Purine metabolism; Pyrimidine metabolism; Glycine, serine and threonine metabolism; Monobactam biosynthesis; Lysine biosynthesis; Arginine and proline metabolism; Histidine metabolism; beta-Alanine metabolism; Cyanoamino acid metabolism; D-Amino acid metabolism; Glutathione metabolism; Amino sugar and nucleotide sugar metabolism; Pyruvate metabolism; Glyoxylate and dicarboxylate metabolism; Butanoate metabolism; C5-Branched dibasic acid metabolism; Nicotinate and nicotinamide metabolism; Pantothenate and CoA biosynthesis; Porphyrin metabolism; Nitrogen metabolism
